Pathway: Autophagy - other - Amborella trichopoda
KEGG pathway atr04136
Organism: Amborella trichopoda (Eukaryotes > Plants > Basal angiosperms > Amborella family)
The steps and any description are KEGG's general ones. This genome's genes are matched to them by orthology.
Class: Cellular Processes > Transport and catabolism

Autophagy is a degradative pathway for the removal of cytoplasmic materials in eukaryotic cells, and is characterized by the formation of a double-membrane structure called the autophagosome, either in a housekeeping capacity or during stress and senescence. The process of autophagy could be divided into several stages: induction, vesicle nucleation, elongation and closure, and fusion and digestion. Most essential autophagic machineries are conserved throughout eukaryotes (see map04140 for animals and map04138 for fungi). This map is for other eukaryotes including plants and protists, where autophagy related genes (ATGs) play similar roles in the life cycle. However, autophagy has been relatively less studied in lower eukaryotes.

## Interactions and regulation (reference wiring, genes placed by orthology)
* Key: -> activation, -| inhibition, => induced expression, =| repressed expression, --- binding, -+- dissociation, ..> indirect effect, -/- lost interaction, ... state change.
* RAPTOR1 --- TOR
* TOR --- LST8-1
* the complex of RAPTOR1 + TOR + LST8-1 -| the complex of 18436315 [ULK2] + 18436442 [ATG13]/18444285 [ATG13] + 18448210 [ATG11] + 18438314 [ATG101] (phosphorylation)
* the complex of RAPTOR1 + TOR + LST8-1 -> TAP46
* TAP46 -> PP2A-4/18432994 [PPP2C]
* PP2A-4/18432994 [PPP2C] -| the complex of 18436315 [ULK2] + 18436442 [ATG13]/18444285 [ATG13] + 18448210 [ATG11] + 18438314 [ATG101] (dephosphorylation)
* 18436315 [ULK2] -> 18436442 [ATG13]/18444285 [ATG13]
* 18436442 [ATG13]/18444285 [ATG13] --- 18438314 [ATG101]; 18448210 [ATG11]
* 18448210 [ATG11] --- 18438314 [ATG101]
* VPS34 -> 1-Phosphatidyl-D-myo-inositol (phosphorylation)
* ATG10 -> 18439418 [ATG12]
* APG5 --- 18439418 [ATG12]
* 18435519 [ATG16L1] --- the complex of 18439418 [ATG12] + APG5
* the complex of 18435519 [ATG16L1] + 18439418 [ATG12] + APG5 -> 18431377 [GABARAP]/18445612 [GABARAP]/18445690 [GABARAP] (indirect effect)
* the complex of 18435519 [ATG16L1] + 18439418 [ATG12] + APG5 -> ATG3
* ATG3 -> 18431377 [GABARAP]/18445612 [GABARAP]/18445690 [GABARAP]
* 18445348 [ATG4] -> 18431377 [GABARAP]/18445612 [GABARAP]/18445690 [GABARAP]
* 18445348 [ATG4] -| the complex of 18431377 [GABARAP]/18445612 [GABARAP]/18445690 [GABARAP] + Phosphatidylethanolamine
* APG7 -> 18439418 [ATG12]; 18431377 [GABARAP]/18445612 [GABARAP]/18445690 [GABARAP]

## Genes
* RAPTOR1 (18433549): regulatory-associated protein of TOR 2 isoform X1 [K07204]
* TOR (18423738): serine/threonine-protein kinase TOR isoform X2 [K07203; EC 2.7.11.1]
* LST8-1 (18436089): protein LST8 homolog isoform X1 [K08266]
* 18436315: serine/threonine-protein kinase ATG1c isoform X1 [K08269; EC 2.7.11.1]
* 18436442: autophagy-related protein 13a isoform X1 [K08331]
* 18444285: LOW QUALITY PROTEIN: autophagy-related protein 13b [K08331]
* 18438314: autophagy-related protein 101 isoform X1 [K19730]
* 18448210: autophagy-related protein 11 [K08330]
* TAP46 (18443152): PP2A regulatory subunit TAP46 [K17606]
* PP2A-4 (18432606): serine/threonine-protein phosphatase PP2A-2 catalytic subunit [K04382; EC 3.1.3.16]
* 18432994: serine/threonine-protein phosphatase PP2A-1 catalytic subunit [K04382; EC 3.1.3.16]
* APG9 (18422808): autophagy-related protein 9 [K17907]
* 18436318: autophagy-related protein 9 isoform X1 [K17907]
* 18425094: autophagy-related protein 2 isoform X1 [K17906]
* ATG18B (18435324): autophagy-related protein 18b isoform X1 [K17908]
* ATG6 (18437480): beclin-1-like protein isoform X1 [K08334]
* 18437496: beclin-1-like protein [K08334]
* VPS34 (18438846): phosphatidylinositol 3-kinase, root isoform isoform X3 [K00914; EC 2.7.1.137]
* VPS15 (18434819): probable serine/threonine-protein kinase vps15 isoform X1 [K08333; EC 2.7.11.1]
* 18439418: ubiquitin-like protein ATG12 isoform X1 [K08336]
* APG5 (18445399): autophagy protein 5 [K08339]
* 18435519: autophagy-related protein 16 [K17890]
* APG7 (18445920): ubiquitin-like modifier-activating enzyme atg7 isoform X1 [K08337]
* ATG10 (18447973): ubiquitin-like-conjugating enzyme ATG10 isoform X1 [K17888]
* ATG3 (18428199): autophagy-related protein 3 isoform X1 [K08343]
* 18431377: autophagy-related protein 8i [K08341]
* 18445612: autophagy-related protein 8f [K08341]
* 18445690: autophagy-related protein 8C isoform X2 [K08341]
* 18445348: cysteine protease ATG4 isoform X1 [K08342; EC 3.4.22.-]
